UMP biosynthesis via salvage pathway in Enterocloster lavalensis

Class: Pyrimidine metabolism. Proteins placed by automatic annotation (unreviewed entries).

Sub-pathway: UMP from uridine
Step 1 of 1: uridine/cytidine kinase (EC 2.7.1.48). Genes: udk (SAMN05216313_11125, A0A1I0G9D1)
  uridine + ATP = UMP + ADP + H(+) [RHEA:16825]
  cytidine + ATP = CMP + ADP + H(+) [RHEA:24674]

Sub-pathway: uracil from uridine (phosphorylase route)
Step 1 of 1: uridine phosphorylase (EC 2.4.2.3); pyrimidine-nucleoside phosphorylase (EC 2.4.2.2). Genes: SAMN05216313_11748 (A0A1I0HQP5), SAMN05216313_12243 (A0A1I0INE1)
  uridine + phosphate = alpha-D-ribose 1-phosphate + uracil [RHEA:24388]

Sub-pathway: UMP from uracil
Step 1 of 1: uracil phosphoribosyltransferase (EC 2.4.2.9). Genes: upp (SAMN05216313_10251, A0A1I0BNN6)
  UMP + diphosphate = 5-phospho-alpha-D-ribose 1-diphosphate + uracil [RHEA:13017]
